# Arginine biosynthesis - Carassius gibelio (silver crucian carp)
KEGG pathway cgib00220
Organism: Carassius gibelio (silver crucian carp) (Eukaryotes > Animals > Fishes > Cypriniformes)
Derived from the reference map by orthology, which does not show that the pathway is active here.
Class: Metabolism > Amino acid metabolism

Urea cycle (module M00029, complete in this genome):
(1) Ammonia => Carbamoyl phosphate. 2 ATP + Ammonia + CO2 + H2O <=> 2 ADP + Orthophosphate + Carbamoyl phosphate (R00149, EC 6.3.4.16). Catalysed by carbamoyl-phosphate synthase (ammonia): cps1 (127964800).
(2) Carbamoyl phosphate + L-Ornithine => L-Citrulline. Carbamoyl phosphate + L-Ornithine <=> Orthophosphate + L-Citrulline (R01398, EC 2.1.3.3). Catalysed by ornithine carbamoyltransferase: otc (127964373), 128019888.
(3) L-Citrulline + L-Aspartate => N-(L-Arginino)succinate. ATP + L-Citrulline + L-Aspartate <=> AMP + Diphosphate + N-(L-Arginino)succinate (R01954, EC 6.3.4.5). Catalysed by argininosuccinate synthase: 127958416, 128014934.
(4) N-(L-Arginino)succinate => L-Arginine + Fumarate. N-(L-Arginino)succinate <=> Fumarate + L-Arginine (R01086, EC 4.3.2.1). Catalysed by argininosuccinate lyase: 127941649, 127985655.
(5) L-Arginine => L-Ornithine + Urea. L-Arginine + H2O <=> L-Ornithine + Urea (R00551, EC 3.5.3.1). Catalysed by arginase: 127969060, 127969918, 128024939, 128026091.

Ornithine-ammonia cycle (module M00978, partly present):
(1) Ammonia => L-Glutamine. ATP + L-Glutamate + Ammonia <=> ADP + Orthophosphate + L-Glutamine (R00253, EC 6.3.1.2). Catalysed by glutamine synthetase: 127942060, 127959837, 127951030, 128015510, 127986183, 128026735.
(2) L-Glutamine => Carbamoyl phosphate. 2 ATP + L-Glutamine + HCO3- + H2O <=> 2 ADP + Orthophosphate + L-Glutamate + Carbamoyl phosphate (R00575, EC 6.3.5.5). Catalysed by carbamoyl-phosphate synthase / aspartate carbamoyltransferase / dihydroorotase: cad (127984107), 127938155.
(3) Carbamoyl phosphate => L-Citrulline. Reaction R01398 (otc, 128019888), as in step 2 of module M00029.
(4) L-Citrulline => N-(L-Arginino)succinate. Reaction R01954 (127958416, 128014934), as in step 3 of module M00029.
(5) N-(L-Arginino)succinate => L-Arginine. Reaction R01086 (127941649, 127985655), as in step 4 of module M00029.
(6) L-Arginine => CO2 + Ammonia. Reaction R13308. No gene is listed for this step.

Further reactions:
- L-Glutamate => N-Acetyl-L-glutamate. Acetyl-CoA + L-Glutamate <=> CoA + N-Acetyl-L-glutamate (R00259, EC 2.3.1.1). Catalysed by N-acetylglutamate synthase: nags (127953713).
- N-Acetylornithine => L-Ornithine. N-Acetylornithine + H2O <=> Acetate + L-Ornithine (R00669, EC 3.5.1.14). Catalysed by aminoacylase: acy1 (127987355), 127987361.
- L-Glutamate <=> Ammonia. L-Glutamate + NAD+ + H2O <=> 2-Oxoglutarate + Ammonia + NADH + H+ (R00243, EC 1.4.1.3). Catalysed by glutamate dehydrogenase (NAD(P)+): 127968682, 127969770, glud1b (128025287), 128026265.
- L-Glutamate <=> Ammonia. L-Glutamate + NADP+ + H2O <=> 2-Oxoglutarate + Ammonia + NADPH + H+ (R00248, EC 1.4.1.3). Catalysed by glutamate dehydrogenase (NAD(P)+): 127968682, 127969770, glud1b, 128026265.
- L-Arginine <=> L-Citrulline. 2 L-Arginine + 4 Oxygen + 3 NADPH + 3 H+ <=> 2 Nitric oxide + 2 L-Citrulline + 3 NADP+ + 4 H2O (R00557, EC 1.14.13.39). Catalysed by nitric-oxide synthase, brain: 127958782, 128014048; nitric-oxide synthase, inducible: nos2b (127972108), nos2a (128000231), 128028555.
- L-Glutamine => Ammonia. L-Glutamine + H2O <=> L-Glutamate + Ammonia (R00256, EC 3.5.1.2, 6.3.5.5). Catalysed by glutaminase: 127942721, 127942924, gls2a (127963563), 127965591, glsl (128014092), 127986940, 127987406, 128018737, glsb (128020156); carbamoyl-phosphate synthase / aspartate carbamoyltransferase / dihydroorotase: cad, 127938155.
- 2-Oxoglutarate => L-Glutamate. L-Alanine + 2-Oxoglutarate <=> Pyruvate + L-Glutamate (R00258, EC 2.6.1.2). Catalysed by alanine transaminase: 127950447, gptl (127938985), gpt (127951009), gpt2 (127961513), 128022314, si:ch211-217a12.1 (128025680), 128016736.
- 2-Oxoglutarate => L-Glutamate. L-Aspartate + 2-Oxoglutarate <=> Oxaloacetate + L-Glutamate (R00355, EC 2.6.1.1). Catalysed by aspartate aminotransferase, cytoplasmic: got1 (127970390), 128025968, got1l1 (128018361); aspartate aminotransferase, mitochondrial: got2b (127962559), 127934555, got2a (127977788), 128017742.

Compounds on the reference map, across all species:
CO2; Ammonia; L-Glutamate; 2-Oxoglutarate; L-Aspartate; L-Arginine; L-Glutamine; L-Ornithine; Urea; Fumarate; Carbamoyl phosphate; L-Citrulline; N-Acetylornithine; N-Acetyl-L-glutamate; Urea-1-carboxylate; N-Acetyl-L-glutamate 5-semialdehyde; N-(L-Arginino)succinate; N-Acetyl-L-glutamate 5-phosphate; N-Acetyl-L-citrulline; LysW-L-glutamate; LysW-L-glutamyl 5-phosphate; LysW-L-glutamate 5-semialdehyde; LysW-L-ornithine

Modules complete in this genome:
- Urea cycle (M00029)
- Arginine biosynthesis, ornithine => arginine (M00844)

Related pathways:
- Citrate cycle (TCA cycle); Pyrimidine metabolism; Alanine, aspartate and glutamate metabolism; Arginine and proline metabolism; D-Amino acid metabolism; Nitrogen metabolism
